# Valine, leucine and isoleucine degradation - Mauremys reevesii (Reeves's turtle)
KEGG pathway mrv00280
Organism: Mauremys reevesii (Reeves's turtle) (Eukaryotes > Animals > Reptiles > Testudines)
Projected from a reference pathway through KEGG orthologs, so not all of it need apply to this organism.
Class: Metabolism > Amino acid metabolism

Leucine degradation, leucine => acetoacetate + acetyl-CoA (module M00036, complete in this genome)
1) L-Leucine <=> 4-Methyl-2-oxopentanoate. L-Leucine + 2-Oxoglutarate <=> 4-Methyl-2-oxopentanoate + L-Glutamate (R01090, EC 2.6.1.42). Catalysed by branched-chain amino acid aminotransferase: BCAT2 (120388292), BCAT1 (120407883).
2) 4-Methyl-2-oxopentanoate + Enzyme N6-(lipoyl)lysine => [Dihydrolipoyllysine-residue (2-methylpropanoyl)transferase] S-(3-methylbutanoyl)dihydrolipoyllysine. 4-Methyl-2-oxopentanoate + Thiamin diphosphate <=> 3-Methyl-1-hydroxybutyl-ThPP + CO2 (R07601, EC 1.2.4.4). Catalysed by 2-oxoisovalerate dehydrogenase E1 component subunit alpha: BCKDHA (120388958); 2-oxoisovalerate dehydrogenase E1 component subunit beta: BCKDHB (120402115). Then: 3-Methyl-1-hydroxybutyl-ThPP + Enzyme N6-(lipoyl)lysine <=> [Dihydrolipoyllysine-residue (2-methylpropanoyl)transferase] S-(3-methylbutanoyl)dihydrolipoyllysine + Thiamin diphosphate (R07602, EC 1.2.4.4). Catalysed by 2-oxoisovalerate dehydrogenase E1 component subunit alpha: BCKDHA; 2-oxoisovalerate dehydrogenase E1 component subunit beta: BCKDHB.
3) [Dihydrolipoyllysine-residue (2-methylpropanoyl)transferase] S-(3-methylbutanoyl)dihydrolipoyllysine => 3-Methylbutanoyl-CoA + Enzyme N6-(dihydrolipoyl)lysine. 3-Methylbutanoyl-CoA + Enzyme N6-(dihydrolipoyl)lysine <=> CoA + [Dihydrolipoyllysine-residue (2-methylpropanoyl)transferase] S-(3-methylbutanoyl)dihydrolipoyllysine (R04097, EC 2.3.1.168). Catalysed by 2-oxoisovalerate dehydrogenase E2 component (dihydrolipoyl transacylase): DBT (120370273).
4) Enzyme N6-(dihydrolipoyl)lysine => Enzyme N6-(lipoyl)lysine. Enzyme N6-(dihydrolipoyl)lysine + NAD+ <=> Enzyme N6-(lipoyl)lysine + NADH + H+ (R07618, EC 1.8.1.4). Catalysed by dihydrolipoyl dehydrogenase: DLD (120392045).
5) From the product of step 3: 3-Methylbutanoyl-CoA => 3-Methylcrotonyl-CoA. 3-Methylbutanoyl-CoA + FAD <=> 3-Methylcrotonyl-CoA + FADH2 (R04095, EC 1.3.8.4, 1.3.8.7). Catalysed by acyl-CoA dehydrogenase: ACADM (120370091); isovaleryl-CoA dehydrogenase: IVD (120405188).
6) 3-Methylcrotonyl-CoA => 3-Methylglutaconyl-CoA. ATP + 3-Methylcrotonyl-CoA + HCO3- <=> ADP + Orthophosphate + 3-Methylglutaconyl-CoA (R04138, EC 6.4.1.4). Catalysed by 3-methylcrotonyl-CoA carboxylase alpha subunit: MCCC1 (120372154); 3-methylcrotonyl-CoA carboxylase beta subunit: 120370414, MCCC2 (120408419).
7) 3-Methylglutaconyl-CoA <=> (S)-3-Hydroxy-3-methylglutaryl-CoA. (S)-3-Hydroxy-3-methylglutaryl-CoA <=> 3-Methylglutaconyl-CoA + H2O (R02085, EC 4.2.1.18). Catalysed by methylglutaconyl-CoA hydratase: AUH (120407518).
8) (S)-3-Hydroxy-3-methylglutaryl-CoA => Acetoacetate. (S)-3-Hydroxy-3-methylglutaryl-CoA <=> Acetyl-CoA + Acetoacetate (R01360, EC 4.1.3.4). Catalysed by hydroxymethylglutaryl-CoA lyase: HMGCLL1 (120402070).

Propanoyl-CoA metabolism, propanoyl-CoA => succinyl-CoA (module M00741, complete in this genome)
1) Propanoyl-CoA => (S)-Methylmalonyl-CoA. ATP + Propanoyl-CoA + HCO3- <=> ADP + Orthophosphate + (S)-Methylmalonyl-CoA (R01859, EC 6.4.1.3). Catalysed by propionyl-CoA carboxylase alpha subunit: PCCA (120384204); propionyl-CoA carboxylase beta subunit: PCCB (120372296).
2) (S)-Methylmalonyl-CoA <=> (R)-Methylmalonyl-CoA. (R)-Methylmalonyl-CoA <=> (S)-Methylmalonyl-CoA (R02765, EC 5.1.99.1). Catalysed by methylmalonyl-CoA/ethylmalonyl-CoA epimerase: MCEE (120373965).
3) (R)-Methylmalonyl-CoA <=> Succinyl-CoA (R00833, EC 5.4.99.2). Catalysed by methylmalonyl-CoA mutase: MMUT (120401774).

Further reactions
* 3-Methyl-2-oxobutanoic acid + Thiamin diphosphate => 2-Methyl-1-hydroxypropyl-ThPP. 3-Methyl-2-oxobutanoic acid + Thiamin diphosphate <=> 2-Methyl-1-hydroxypropyl-ThPP + CO2 (R07599, EC 1.2.4.4). Catalysed by 2-oxoisovalerate dehydrogenase E1 component subunit alpha: BCKDHA; 2-oxoisovalerate dehydrogenase E1 component subunit beta: BCKDHB.
* 2-Methyl-1-hydroxypropyl-ThPP + Enzyme N6-(lipoyl)lysine <=> [Dihydrolipoyllysine-residue (2-methylpropanoyl)transferase] S-(2-methylpropanoyl)dihydrolipoyllysine + Thiamin diphosphate (R07600, EC 1.2.4.4). Catalysed by 2-oxoisovalerate dehydrogenase E1 component subunit alpha: BCKDHA; 2-oxoisovalerate dehydrogenase E1 component subunit beta: BCKDHB.
* (S)-3-Methyl-2-oxopentanoic acid + Thiamin diphosphate => 2-Methyl-1-hydroxybutyl-ThPP. (S)-3-Methyl-2-oxopentanoic acid + Thiamin diphosphate <=> 2-Methyl-1-hydroxybutyl-ThPP + CO2 (R07603, EC 1.2.4.4). Catalysed by 2-oxoisovalerate dehydrogenase E1 component subunit alpha: BCKDHA; 2-oxoisovalerate dehydrogenase E1 component subunit beta: BCKDHB.
* Enzyme N6-(lipoyl)lysine + 2-Methyl-1-hydroxybutyl-ThPP => [Dihydrolipoyllysine-residue (2-methylpropanoyl)transferase] S-(2-methylbutanoyl)dihydrolipoyllysine + Thiamin diphosphate. 2-Methyl-1-hydroxybutyl-ThPP + Enzyme N6-(lipoyl)lysine <=> [Dihydrolipoyllysine-residue (2-methylpropanoyl)transferase] S-(2-methylbutanoyl)dihydrolipoyllysine + Thiamin diphosphate (R07604, EC 1.2.4.4). Catalysed by 2-oxoisovalerate dehydrogenase E1 component subunit alpha: BCKDHA; 2-oxoisovalerate dehydrogenase E1 component subunit beta: BCKDHB.
* [Dihydrolipoyllysine-residue (2-methylpropanoyl)transferase] S-(2-methylbutanoyl)dihydrolipoyllysine => (S)-2-Methylbutanoyl-CoA + Enzyme N6-(dihydrolipoyl)lysine. (S)-2-Methylbutanoyl-CoA + Enzyme N6-(dihydrolipoyl)lysine <=> CoA + [Dihydrolipoyllysine-residue (2-methylpropanoyl)transferase] S-(2-methylbutanoyl)dihydrolipoyllysine (R03174, EC 2.3.1.168). Catalysed by 2-oxoisovalerate dehydrogenase E2 component (dihydrolipoyl transacylase): DBT.
* (S)-2-Methylbutanoyl-CoA => 2-Methylbut-2-enoyl-CoA. (S)-2-Methylbutanoyl-CoA + Acceptor <=> 2-Methylbut-2-enoyl-CoA + Reduced acceptor (R03172, EC 1.3.8.1, 1.3.8.5, 1.3.8.7). Catalysed by butyryl-CoA dehydrogenase: ACADS (120386097); acyl-CoA dehydrogenase: ACADM; short-chain 2-methylacyl-CoA dehydrogenase: ACADSB (120409153).
* 2-Methylbut-2-enoyl-CoA => (2S,3S)-3-Hydroxy-2-methylbutanoyl-CoA. (2S,3S)-3-Hydroxy-2-methylbutanoyl-CoA <=> 2-Methylbut-2-enoyl-CoA + H2O (R04204, EC 4.2.1.17). Catalysed by enoyl-CoA hydratase: ECHS1 (120369400); enoyl-CoA hydratase / 3-hydroxyacyl-CoA dehydrogenase / 3,2-trans-enoyl-CoA isomerase: EHHADH (120372509); enoyl-CoA hydratase / long-chain 3-hydroxyacyl-CoA dehydrogenase: HADHA (120400398).
* (2S,3S)-3-Hydroxy-2-methylbutanoyl-CoA <=> 2-Methylacetoacetyl-CoA. (2S,3S)-3-Hydroxy-2-methylbutanoyl-CoA + NAD+ <=> 2-Methylacetoacetyl-CoA + NADH + H+ (R04203, EC 1.1.1.178, 1.1.1.35). Catalysed by 3-hydroxyacyl-CoA dehydrogenase: HADH (120405978); enoyl-CoA hydratase / 3-hydroxyacyl-CoA dehydrogenase / 3,2-trans-enoyl-CoA isomerase: EHHADH; 3-hydroxyacyl-CoA dehydrogenase / 3-hydroxy-2-methylbutyryl-CoA dehydrogenase: HSD17B10 (120388542).
* 2-Methylacetoacetyl-CoA => Propanoyl-CoA + Acetyl-CoA. Propanoyl-CoA + Acetyl-CoA <=> CoA + 2-Methylacetoacetyl-CoA (R00927, EC 2.3.1.16). Catalysed by acetyl-CoA acyltransferase 2: ACAA2 (120407484); acetyl-CoA acyltransferase: HADHB (120400400); acetyl-CoA acyltransferase 1: ACAA1 (120398793).
* Acetyl-CoA <=> Acetoacetyl-CoA. 2 Acetyl-CoA <=> CoA + Acetoacetyl-CoA (R00238, EC 2.3.1.16, 2.3.1.9). Catalysed by acetyl-CoA C-acetyltransferase: ACAT1 (120398986), ACAT2 (120400721); acetyl-CoA acyltransferase 2: ACAA2; acetyl-CoA acyltransferase: HADHB; acetyl-CoA acyltransferase 1: ACAA1.
* Acetyl-CoA + Acetoacetyl-CoA => (S)-3-Hydroxy-3-methylglutaryl-CoA. (S)-3-Hydroxy-3-methylglutaryl-CoA + CoA <=> Acetyl-CoA + H2O + Acetoacetyl-CoA (R01978, EC 2.3.3.10). Catalysed by hydroxymethylglutaryl-CoA synthase: HMGCS2 (120370202), HMGCS1 (120408357).
* [Dihydrolipoyllysine-residue (2-methylpropanoyl)transferase] S-(2-methylpropanoyl)dihydrolipoyllysine => 2-Methylpropanoyl-CoA + Enzyme N6-(dihydrolipoyl)lysine. 2-Methylpropanoyl-CoA + Enzyme N6-(dihydrolipoyl)lysine <=> CoA + [Dihydrolipoyllysine-residue (2-methylpropanoyl)transferase] S-(2-methylpropanoyl)dihydrolipoyllysine (R02662, EC 2.3.1.168). Catalysed by 2-oxoisovalerate dehydrogenase E2 component (dihydrolipoyl transacylase): DBT.
* 2-Methylpropanoyl-CoA => 2-Methylprop-2-enoyl-CoA. 2-Methylpropanoyl-CoA + Acceptor <=> 2-Methylprop-2-enoyl-CoA + Reduced acceptor (R02661, EC 1.3.8.1, 1.3.8.5, 1.3.8.7, 1.3.99.-). Catalysed by butyryl-CoA dehydrogenase: ACADS; acyl-CoA dehydrogenase: ACADM; short-chain 2-methylacyl-CoA dehydrogenase: ACADSB; isobutyryl-CoA dehydrogenase: ACAD8 (120375827).
* 2-Methylprop-2-enoyl-CoA => (S)-3-Hydroxyisobutyryl-CoA. 2-Methylprop-2-enoyl-CoA + H2O <=> (S)-3-Hydroxyisobutyryl-CoA (R04224, EC 4.2.1.17). Catalysed by enoyl-CoA hydratase: ECHS1; enoyl-CoA hydratase / 3-hydroxyacyl-CoA dehydrogenase / 3,2-trans-enoyl-CoA isomerase: EHHADH; enoyl-CoA hydratase / long-chain 3-hydroxyacyl-CoA dehydrogenase: HADHA.
* (S)-3-Hydroxyisobutyryl-CoA => (S)-3-Hydroxyisobutyrate. (S)-3-Hydroxyisobutyryl-CoA + H2O <=> CoA + (S)-3-Hydroxyisobutyrate (R05064, EC 3.1.2.4). Catalysed by 3-hydroxyisobutyryl-CoA hydrolase: HIBCH (120374295).
* (S)-3-Hydroxyisobutyrate <=> (S)-Methylmalonate semialdehyde. (S)-3-Hydroxyisobutyrate + NAD+ <=> (S)-Methylmalonate semialdehyde + NADH + H+ (R05066, EC 1.1.1.31). Catalysed by 3-hydroxyisobutyrate dehydrogenase: HIBADH (120397494).
* (S)-Methylmalonate semialdehyde => Methylmalonate. (S)-Methylmalonate semialdehyde + NAD+ + H2O <=> Methylmalonate + NADH + H+ (R03869, EC 1.2.1.3). Catalysed by aldehyde dehydrogenase (NAD+): ALDH2 (120385891), ALDH3A2 (120387265), ALDH16A1 (120388250); aldehyde dehydrogenase family 9 member A1: ALDH9A1 (120370350); aldehyde dehydrogenase family 7 member A1: ALDH7A1 (120408242).
* Methylmalonate => (R)-Methylmalonyl-CoA. Methylmalonate + CoA + ATP <=> (R)-Methylmalonyl-CoA + AMP + Diphosphate (R03383, EC 6.2.1.-). Catalysed by malonyl-CoA/methylmalonyl-CoA synthetase: ACSF3 (120384448).
* (S)-Methylmalonate semialdehyde => Methylmalonate. Methylmalonate + Hydrogen peroxide <=> (S)-Methylmalonate semialdehyde + Oxygen + H2O (R03871, EC 1.2.3.1). Catalysed by aldehyde oxidase: LOC120374990 (120374990), LOC120375097 (120375097).
* 3-Methylcrotonyl-CoA <=> 3-Hydroxyisovaleryl-CoA. 3-Hydroxyisovaleryl-CoA <=> 3-Methylcrotonyl-CoA + H2O (R04137, EC 4.2.1.17). Catalysed by enoyl-CoA hydratase: ECHS1; enoyl-CoA hydratase / 3-hydroxyacyl-CoA dehydrogenase / 3,2-trans-enoyl-CoA isomerase: EHHADH; enoyl-CoA hydratase / long-chain 3-hydroxyacyl-CoA dehydrogenase: HADHA.
* Acetoacetate <=> Acetoacetyl-CoA. Succinyl-CoA + Acetoacetate <=> Succinate + Acetoacetyl-CoA (R00410, EC 2.8.3.5). Catalysed by 3-oxoacid CoA-transferase: OXCT1 (120407794).
* Acetoacetate => Acetoacetyl-CoA. ATP + Acetoacetate + CoA <=> AMP + Diphosphate + Acetoacetyl-CoA (R01357, EC 6.2.1.16). Catalysed by acetoacetyl-CoA synthetase: AACS (120386346).
* L-Valine <=> 3-Methyl-2-oxobutanoic acid. L-Valine + 2-Oxoglutarate <=> 3-Methyl-2-oxobutanoic acid + L-Glutamate (R01214, EC 2.6.1.42). Catalysed by branched-chain amino acid aminotransferase: BCAT2, BCAT1.
* (R)-3-Amino-2-methylpropanoate <=> 2-Methyl-3-oxopropanoate. (R)-3-Amino-2-methylpropanoate + Pyruvate <=> 2-Methyl-3-oxopropanoate + L-Alanine (R02050, EC 2.6.1.40). Catalysed by alanine-glyoxylate transaminase / (R)-3-amino-2-methylpropionate-pyruvate transaminase: AGXT2 (120407376).
* 2-Methyl-3-oxopropanoate => Propanoyl-CoA. 2-Methyl-3-oxopropanoate + CoA + NAD+ <=> Propanoyl-CoA + CO2 + NADH + H+ (R00922, EC 1.2.1.27). Catalysed by malonate-semialdehyde dehydrogenase (acetylating) / methylmalonate-semialdehyde dehydrogenase: ALDH6A1 (120403088).
* L-Isoleucine => (S)-3-Methyl-2-oxopentanoic acid. L-Isoleucine + H2O + Oxygen <=> (S)-3-Methyl-2-oxopentanoic acid + Ammonia + Hydrogen peroxide (R02197, EC 1.4.3.2). Catalysed by L-amino-acid oxidase: 120383048, 120394231.
* L-Isoleucine <=> (S)-3-Methyl-2-oxopentanoic acid. L-Isoleucine + 2-Oxoglutarate <=> (S)-3-Methyl-2-oxopentanoic acid + L-Glutamate (R02199, EC 2.6.1.42). Catalysed by branched-chain amino acid aminotransferase: BCAT2, BCAT1.
* L-3-Aminoisobutanoate <=> (S)-Methylmalonate semialdehyde. L-3-Aminoisobutanoate + 2-Oxoglutarate <=> (S)-Methylmalonate semialdehyde + L-Glutamate (R04188, EC 2.6.1.22). Catalysed by 4-aminobutyrate aminotransferase / (S)-3-amino-2-methylpropionate transaminase: ABAT (120373949).

Modules complete in this genome
* Leucine degradation, leucine => acetoacetate + acetyl-CoA (M00036)
* Propanoyl-CoA metabolism, propanoyl-CoA => succinyl-CoA (M00741)
